Pathway: Carbon fixation pathways in prokaryotes - Acaryochloris sp. 'Moss Beach'
KEGG pathway acam00720
Organism: Acaryochloris sp. 'Moss Beach' (Prokaryotes > Bacteria > Cyanobacteriota > Acaryochloris)
The steps and any description are KEGG's general ones. This genome's genes are matched to them by orthology.
Class: Metabolism > Energy metabolism

Carbon fixation is an important pathway for autotrophs living in various environments. Plants and cyanobacteria fix CO2 as organic compounds using solar energy mainly by the reductive pentose phosphate cycle (also called Calvin cycle, Calvin-Benson cycle, or Calvin-Benson-Bassham cycle). There are, at least, five additional carbon fixation pathways known to exist in autotrophic bacteria and archaea, which differ in reducing compounds, energy source, and oxygen sensitivity of enzymes. (i) The reductive citric acid cycle (Arnon-Buchanan cycle) is found in microaerophiles and anaerobes, such as green sulfur bacteria. In one complete turn of this cycle, four molecules of CO2 are fixed by the enzymes that are sensitive to oxygen, resulting in the production of one molecule of oxaloacetate, which is itself an intermediate of the cycle. (ii) The reductive acetyl-CoA pathway (Wood-Ljungdahl pathway) is found in strictly anaerobic bacteria and archaea (Proteobacteria, Planctomycetes, Spirochaetes, and Euryarchaeota), some of which are methane-forming. A bifunctional enzyme, carbon monoxide dehydrogenase/acetyl-CoA synthase, catalyzes the reactions from CO2 to CO and from CO2 to a methyl group, and then to generate acetyl-CoA. (iii) The 3-hydroxypropionate bicycle is found in some green non-sulphur bacteria of the family Chloroflexaceae. In one complete turn of this bicycle, three molecules of bicarbonate are converted into one molecule of pyruvate. In addition, this bicycle provides the secondary benefit of useful intermediates for biosynthesis: acetyl-CoA, glyoxylate, and succinyl-CoA. (iv) The hydroxypropionate-hydroxybutyrate cycle is found in aerobic Crenarchaeota, Acidianus, Metallosphaera, and Sulfolobales. Some of the intermediates and the carboxylation reactions are the same as in the 3-hydroxypropionate bicycle. One complete turn of this cycle generates two molecules of acetyl-CoA, one of which is reutilized in the the cycle and the other is removed for cell material biosynthesis. (v) The dicarboxylate-hydroxybutyrate cycle was named after its intermediates: succinate (a kind of dicarboxylate) and hydroxybutyrate. This cycle has been found only in Ignicoccus hospitals, a strictly anaerobic hyperthermophilic archaea. Recent genome study suggests that this cycle may exist in Desulfurococcales (to which Ignicoccus belongs) and Thermoproteales (a taxon close to the origin of archaea). The first half of the cycle, from acetyl-CoA to succinate-CoA, corresponds to the reductive citric acid cycle and the latter half of the cycle, from succinate-CoA to two molecules of acetyl-CoA, corresponds to the hydroxypropionate-hydroxybutyrate cycle.

## Reactions
Acetyl-CoA => Malonyl-CoA. ATP + Acetyl-CoA + HCO3- <=> ADP + Orthophosphate + Malonyl-CoA (R00742, EC 6.4.1.2). Catalysed by acetyl-CoA carboxylase, biotin carboxylase subunit: accC (HRE53_08330); acetyl-CoA carboxylase carboxyl transferase subunit alpha: HRE53_23740; acetyl-CoA carboxylase carboxyl transferase subunit beta: HRE53_15950; acetyl-CoA carboxylase biotin carboxyl carrier protein: accB (HRE53_16185).
Succinate <=> Fumarate. Quinone + Succinate <=> Hydroquinone + Fumarate (R02164, EC 1.3.5.1). Catalysed by succinate dehydrogenase flavoprotein subunit: HRE53_11010; succinate dehydrogenase iron-sulfur subunit: HRE53_15005; succinate dehydrogenase cytochrome b subunit: HRE53_01885.
Fumarate <=> (S)-Malate. (S)-Malate <=> Fumarate + H2O (R01082, EC 4.2.1.2). Catalysed by fumarate hydratase, class II: fumC (HRE53_05110).
Pyruvate => Phosphoenolpyruvate. ATP + Pyruvate + H2O <=> AMP + Phosphoenolpyruvate + Orthophosphate (R00199, EC 2.7.9.2). Catalysed by pyruvate, water dikinase: ppsA (HRE53_06135), HRE53_09405, ppsA (HRE53_28775).
Oxaloacetate => (S)-Malate. (S)-Malate + NAD+ <=> Oxaloacetate + NADH + H+ (R00342, EC 1.1.1.37). Catalysed by malate dehydrogenase: mdh (HRE53_08390).
2-Oxoglutarate => Isocitrate. Isocitrate + NADP+ <=> 2-Oxoglutarate + CO2 + NADPH + H+ (R00267, EC 1.1.1.42). Catalysed by isocitrate dehydrogenase: HRE53_24580.
10-Formyltetrahydrofolate => 5,10-Methenyltetrahydrofolate. 5,10-Methenyltetrahydrofolate + H2O <=> 10-Formyltetrahydrofolate + H+ (R01655, EC 3.5.4.9). Catalysed by methylenetetrahydrofolate dehydrogenase (NADP+) / methenyltetrahydrofolate cyclohydrolase: folD (HRE53_19885).
5,10-Methenyltetrahydrofolate => 5,10-Methylenetetrahydrofolate. 5,10-Methylenetetrahydrofolate + NADP+ <=> 5,10-Methenyltetrahydrofolate + NADPH (R01220, EC 1.5.1.5). Catalysed by methylenetetrahydrofolate dehydrogenase (NADP+) / methenyltetrahydrofolate cyclohydrolase: folD.
5,10-Methylenetetrahydrofolate => 5-Methyltetrahydrofolate. 5-Methyltetrahydrofolate + NAD+ <=> 5,10-Methylenetetrahydrofolate + NADH + H+ (R07168, EC 1.5.1.54). Catalysed by methylenetetrahydrofolate reductase (NADH): HRE53_02790.
